Protein biosynthesis > aminoacyl-tRNA synthetase activities > serine-tRNA ligase
Manihot esculenta, MapMan bin assignment (MapMan store resource 540)

Identifier: 17.2.18
Parent bin: Protein biosynthesis > aminoacyl-tRNA synthetase activities

Genes assigned to this bin (2):
- LOC110606900 (serine--tRNA ligase, chloroplastic/mitochondrial)
- LOC110609143 (serine--tRNA ligase)
